Organism: Luteimonas chenhongjianii. Proteins placed by automatic annotation (unreviewed entries).

Member: 6-carboxytetrahydropterin synthase (EC 4.1.2.50). Genes: queD (CNR27_04320, A0A290XC93)
  7,8-dihydroneopterin 3'-triphosphate + H2O = 6-carboxy-5,6,7,8-tetrahydropterin + triphosphate + acetaldehyde + 2 H(+) [RHEA:27966]
Member: 7-carboxy-7-deazaguanine synthase (EC 4.3.99.3). Genes: queE (CNR27_14135, A0A290XH30)
  6-carboxy-5,6,7,8-tetrahydropterin + H(+) = 7-carboxy-7-carbaguanine + NH4(+) [RHEA:27974]
Member: 7-cyano-7-deazaguanine synthase (EC 6.3.4.20). Genes: queC (CNR27_14130, A0A290XHK6)
  7-carboxy-7-carbaguanine + NH4(+) + 2 ATP = 7-cyano-7-carbaguanine + 2 AMP + 2 diphosphate + 2 H(+) [RHEA:27982]

Pathway: 7-cyano-7-deazaguanine biosynthesis (purine metabolism) in Luteimonas chenhongjianii.
